FAD biosynthesis in Qipengyuania marisflavi

Class: Cofactor biosynthesis. Proteins placed by automatic annotation (unreviewed entries).

Sub-pathway: FAD from FMN
Step 1 of 1: FAD synthase (EC 2.7.7.2); riboflavin kinase (EC 2.7.1.26). Genes: FEV51_07465 (A0A5S3P5M7)
  FMN + ATP + H(+) = FAD + diphosphate [RHEA:17237]
  riboflavin + ATP = FMN + ADP + H(+) [RHEA:14357]
